Tricarboxylic acid cycle in Mycobacterium botniense

Class: Carbohydrate metabolism. Proteins placed by automatic annotation (unreviewed entries).

Sub-pathway: succinyl-CoA from 2-oxoglutarate (dehydrogenase route)
Step 1 of 1: dihydrolipoyllysine-residue succinyltransferase (EC 2.3.1.61); oxoglutarate dehydrogenase (succinyl-transferring) (EC 1.2.4.2); 2-oxoglutarate decarboxylase (EC 4.1.1.71); 2-hydroxy-3-oxoadipate synthase (EC 2.2.1.5). Genes: kgd (MBOT_24410, A0A7I9XZ41)
  N(6)-[(R)-dihydrolipoyl]-L-lysyl-[protein] + succinyl-CoA = N(6)-[(R)-S(8)-succinyldihydrolipoyl]-L-lysyl-[protein] + CoA [RHEA:15213]
  N(6)-[(R)-lipoyl]-L-lysyl-[protein] + 2-oxoglutarate + H(+) = N(6)-[(R)-S(8)-succinyldihydrolipoyl]-L-lysyl-[protein] + CO2 [RHEA:12188]
  2-oxoglutarate + H(+) = succinate semialdehyde + CO2 [RHEA:10524]
  glyoxylate + 2-oxoglutarate + H(+) = 2-hydroxy-3-oxoadipate + CO2 [RHEA:14341]

Sub-pathway: succinate from succinyl-CoA (ligase route)
Step 1 of 1: succinate--CoA ligase (ADP-forming) (EC 6.2.1.5); succinate--CoA ligase (GDP-forming) (EC 6.2.1.4). Genes: sucD (MBOT_22010, A0A7I9XYF5), sucC (MBOT_22000, A0A7I9XYH1)
  succinate + ATP + CoA = succinyl-CoA + ADP + phosphate [RHEA:17661]
  GTP + succinate + CoA = succinyl-CoA + GDP + phosphate [RHEA:22120]

Sub-pathway: fumarate from succinate (eukaryal route)
Step 1 of 1: succinate dehydrogenase (EC 1.3.5.1). Genes: sdhA (MBOT_03360, A0A7I9XSJ9)
  a quinone + succinate = fumarate + a quinol [RHEA:40523]

Sub-pathway: (S)-malate from fumarate
Step 1 of 1: fumarate hydratase (EC 4.2.1.2). Genes: fumC (MBOT_23070, A0A7I9XYQ3)
  (S)-malate = fumarate + H2O [RHEA:12460]

Sub-pathway: oxaloacetate from (S)-malate (quinone route)
Step 1 of 1: malate dehydrogenase (quinone) (EC 1.1.5.4). Genes: mqo (MBOT_38140, A0A7I9Y302)
  (S)-malate + a quinone = a quinol + oxaloacetate [RHEA:46012]

Sub-pathway: isocitrate from oxaloacetate
Step 1 of 2: citrate synthase (unknown stereospecificity) (EC 2.3.3.16); citrate (Si)-synthase (EC 2.3.3.1). Genes: gltA2 (MBOT_21530, A0A7I9XYC5)
  oxaloacetate + acetyl-CoA + H2O = citrate + CoA + H(+) [RHEA:16845]
Step 2 of 2: aconitate hydratase (EC 4.2.1.3); 2-methylisocitrate dehydratase (EC 4.2.1.99). Genes: acn (MBOT_34270, A0A7I9Y1V8)
  citrate = D-threo-isocitrate [RHEA:10336]
  (2S,3R)-3-hydroxybutane-1,2,3-tricarboxylate = 2-methyl-cis-aconitate + H2O [RHEA:17941]

Not placed at a step:
Other members. Genes: citA (MBOT_21510, A0A7I9XYA9)
